A KEGG organism pathway
Organism: Odoribacter splanchnicus (Prokaryotes > Bacteria > Bacteroidota > Odoribacter)
The steps and any description are KEGG's general ones. This genome's genes are matched to them by orthology.

[Reactions]
- 1D-myo-Inositol 3-phosphate => myo-Inositol. 1D-myo-Inositol 3-phosphate + H2O <=> myo-Inositol + Orthophosphate (R01187, EC 3.1.3.25). Catalysed by myo-inositol-1(or 4)-monophosphatase: Odosp_0598.
- Inositol 1-phosphate => myo-Inositol. Inositol 1-phosphate + H2O <=> myo-Inositol + Orthophosphate (R01185, EC 3.1.3.25). Catalysed by myo-inositol-1(or 4)-monophosphatase: Odosp_0598.
- Glycerone phosphate => D-Glyceraldehyde 3-phosphate. D-Glyceraldehyde 3-phosphate <=> Glycerone phosphate (R01015, EC 5.3.1.1). Catalysed by triosephosphate isomerase (TIM): Odosp_1121.
- myo-Inositol 4-phosphate => myo-Inositol. myo-Inositol 4-phosphate + H2O <=> myo-Inositol + Orthophosphate (R01186, EC 3.1.3.25). Catalysed by myo-inositol-1(or 4)-monophosphatase: Odosp_0598.
- scyllo-Inositol <=> 2,4,6/3,5-Pentahydroxycyclohexanone. scyllo-Inositol + NADP+ <=> 2,4,6/3,5-Pentahydroxycyclohexanone + NADPH + H+ (R09954, EC 1.1.1.-). Catalysed by scyllo-inositol 2-dehydrogenase (NADP+): Odosp_2769.

The pathway described above: Inositol phosphate metabolism - Odoribacter splanchnicus
KEGG pathway osp00562
Class: Metabolism > Carbohydrate metabolism
